Propanoyl-CoA degradation in Sulfuritalea hydrogenivorans sk43H

Class: Metabolic intermediate metabolism. Proteins placed by automatic annotation (unreviewed entries).

Sub-pathway: succinyl-CoA from propanoyl-CoA
Step 1 of 3: propionyl-CoA carboxylase (EC 6.4.1.3). Genes: pccA (SUTH_03444, W0SIB4)
  propanoyl-CoA + hydrogencarbonate + ATP = (S)-methylmalonyl-CoA + ADP + phosphate + H(+) [RHEA:23720]
